# Oxidative phosphorylation - Costertonia aggregata
KEGG pathway cagg00190
Organism: Costertonia aggregata (Prokaryotes > Bacteria > Bacteroidota > Costertonia)
Genes are placed on KEGG's reference pathway by orthology. The organism may not use every step.
Class: Metabolism > Energy metabolism

Reactions
* Succinate + Quinone => Fumarate + Hydroquinone. Quinone + Succinate <=> Hydroquinone + Fumarate (R02164, EC 1.3.5.1). Catalysed by succinate dehydrogenase flavoprotein subunit: HYG79_08220; succinate dehydrogenase iron-sulfur subunit: HYG79_08210; succinate dehydrogenase cytochrome b subunit: HYG79_08225.

Other genes on the map
* HYG79_04730: NAD(P)/FAD-dependent oxidoreductase [K03885; EC 1.6.5.9]
* cyoE (HYG79_04010): protoheme IX farnesyltransferase [K02257; EC 2.5.1.141]
* HYG79_03995: cytochrome C oxidase subunit IV family protein [K02277; EC 7.1.1.9]
* HYG79_04000: cytochrome c oxidase subunit 3 [K02276; EC 7.1.1.9]
* HYG79_04005: heme-copper oxidase subunit III [K02276; EC 7.1.1.9]
* HYG79_04080: cbb3-type cytochrome c oxidase subunit I [K02274; EC 7.1.1.9]
* HYG79_04085: cytochrome c oxidase subunit II [K02275; EC 7.1.1.9]
* HYG79_13500: COX15/CtaA family protein [K02259; EC 1.17.99.9]
* ccoN (HYG79_11625): cytochrome-c oxidase, cbb3-type subunit I [K15862; EC 7.1.1.9]
* HYG79_11620: CcoQ/FixQ family Cbb3-type cytochrome c oxidase assembly chaperone [K00407]
* HYG79_11615: c-type cytochrome [K00406]
* HYG79_06455: cytochrome c family protein [K08738]
* HYG79_07520: F0F1 ATP synthase subunit alpha [K02111; EC 7.1.2.2, 7.2.2.1]
* HYG79_09615: F0F1 ATP synthase subunit beta [K02112; EC 7.1.2.2, 7.2.2.1]
* atpG (HYG79_07515): ATP synthase F1 subunit gamma [K02115]
* atpH (HYG79_07525): ATP synthase F1 subunit delta [K02113]
* HYG79_09620: F0F1 ATP synthase subunit epsilon [K02114]
* atpB (HYG79_07540): F0F1 ATP synthase subunit A [K02108]
* HYG79_07530: F0F1 ATP synthase subunit B [K02109]
* atpE (HYG79_07535): ATP synthase F0 subunit C [K02110]
* HYG79_03615: inorganic diphosphatase [K01507; EC 3.6.1.1]
* ppk1 (HYG79_14290): polyphosphate kinase 1 [K00937; EC 2.7.4.1]
* ppk1 (HYG79_14815): polyphosphate kinase 1 [K00937; EC 2.7.4.1]

Modules complete in this genome
* Cytochrome c oxidase, cbb3-type (M00156)
* Cytochrome c oxidase, prokaryotes (M00155)
* F-type ATPase, prokaryotes and chloroplasts (M00157)
